Phospholipid metabolism in Novispirillum itersonii

Class: Lipid metabolism. Proteins placed by automatic annotation (unreviewed entries).

Member: acyl phosphate:glycerol-3-phosphate acyltransferase (EC 2.3.1.275). Genes: plsY (FHS48_003231, A0A7X0DN53)
  an acyl phosphate + sn-glycerol 3-phosphate = a 1-acyl-sn-glycero-3-phosphate + phosphate [RHEA:34075]
Member: phosphate acyltransferase (EC 2.3.1.274). Genes: plsX (FHS48_001467, A0A7W9ZG92)
  a fatty acyl-[ACP] + phosphate = an acyl phosphate + holo-[ACP] [RHEA:42292]
